Organism: Rattus norvegicus (translated from human by orthology)

Regulation collected from pathway and interaction resources:
1. Mark3 acts on [this gene product] [HPRD, PhosphoPoint, SPIKE; PMID 16169070]
2. A0A8I5ZMQ8 induces transcription of [this gene product] [DoRothEA-A, ENCODE-proximal, JASPAR, ORegAnno, PAZAR, DoRothEA confidence A; PMID 22951020]
3. Binding partners, no direction known: Fxn [HPRD, Lit-BM-17, SPIKE; PMID 9700204, 16713569]

Target: A0A8I5ZQ98
Identifier: A0A8I5ZQ98